5-phospho-alpha-D-ribose 1-diphosphate biosynthesis in Engelhardtia mirabilis

Class: Metabolic intermediate biosynthesis. Proteins placed by automatic annotation (unreviewed entries).

Sub-pathway: 5-phospho-alpha-D-ribose 1-diphosphate from D-ribose 5-phosphate (route I)
Step 1 of 1: ribose-phosphate diphosphokinase (EC 2.7.6.1). Genes: prs (Pla133_40100, A0A518BPK3)
  D-ribose 5-phosphate + ATP = 5-phospho-alpha-D-ribose 1-diphosphate + AMP + H(+) [RHEA:15609]

Not placed at a step:
Member: phosphopentomutase (EC 5.4.2.7). Genes: deoB (Pla133_01000, A0A518BDH8)
  alpha-D-ribose 1-phosphate = D-ribose 5-phosphate [RHEA:18793]
  2-deoxy-alpha-D-ribose 1-phosphate = 2-deoxy-D-ribose 5-phosphate [RHEA:27658]
